UMP biosynthesis via de novo pathway in Glycomyces artemisiae

Class: Pyrimidine metabolism. Proteins placed by automatic annotation (unreviewed entries).

Sub-pathway: (S)-dihydroorotate from bicarbonate
Step 1 of 3: carbamoyl-phosphate synthase (glutamine-hydrolyzing) (EC 6.3.5.5); glutaminase (EC 3.5.1.2). Genes: carA (B0I28_105277, A0A2T0UL00)
  hydrogencarbonate + L-glutamine + 2 ATP + H2O = carbamoyl phosphate + L-glutamate + 2 ADP + phosphate + 2 H(+) [RHEA:18633]
  L-glutamine + H2O = L-glutamate + NH4(+) [RHEA:15889]
Step 1 of 3: carbamoyl-phosphate synthase (glutamine-hydrolyzing) (EC 6.3.5.5); carbamoyl-phosphate synthase (ammonia) (EC 6.3.4.16). Genes: carB (B0I28_105278, A0A2T0UKU4)
  hydrogencarbonate + L-glutamine + 2 ATP + H2O = carbamoyl phosphate + L-glutamate + 2 ADP + phosphate + 2 H(+) [RHEA:18633]
  hydrogencarbonate + NH4(+) + 2 ATP = carbamoyl phosphate + 2 ADP + phosphate + 2 H(+) [RHEA:18029]
Step 2 of 3: aspartate carbamoyltransferase (EC 2.1.3.2). Genes: pyrB (B0I28_105275, A0A2T0UKW0)
  carbamoyl phosphate + L-aspartate = N-carbamoyl-L-aspartate + phosphate + H(+) [RHEA:20013]
Step 3 of 3: dihydroorotase (EC 3.5.2.3). Genes: pyrC (B0I28_105276, A0A2T0UKV8)
  (S)-dihydroorotate + H2O = N-carbamoyl-L-aspartate + H(+) [RHEA:24296]

Sub-pathway: orotate from (S)-dihydroorotate (quinone route)
Step 1 of 1: dihydroorotate dehydrogenase (quinone) (EC 1.3.5.2). Genes: pyrD (B0I28_105279, A0A2T0UL02)
  (S)-dihydroorotate + a quinone = orotate + a quinol [RHEA:30187]

Sub-pathway: UMP from orotate
Step 1 of 2: orotate phosphoribosyltransferase (EC 2.4.2.10). Genes: pyrE (B0I28_101452, A0A2T0UW11)
  orotidine 5'-phosphate + diphosphate = orotate + 5-phospho-alpha-D-ribose 1-diphosphate [RHEA:10380]
Step 2 of 2: orotidine-5'-phosphate decarboxylase (EC 4.1.1.23). Genes: B0I28_105280 (A0A2T0UL48)
  orotidine 5'-phosphate + H(+) = UMP + CO2 [RHEA:11596]
